Tryptophan metabolism - Paenibacillus baekrokdamisoli
KEGG pathway pbk00380
Organism: Paenibacillus baekrokdamisoli (Prokaryotes > Bacteria > Bacilli > Paenibacillus)
Derived from the reference map by orthology, which does not show that the pathway is active here.
Class: Metabolism > Amino acid metabolism

Reactions:
3-Hydroxy-L-kynurenine => 3-Hydroxyanthranilate. 3-Hydroxy-L-kynurenine + H2O <=> 3-Hydroxyanthranilate + L-Alanine (R02668, EC 3.7.1.3). Catalysed by kynureninase: kynU (Back11_02180).
3-Hydroxyanthranilate => Cinnavalininate. 2 3-Hydroxyanthranilate + 4 Oxygen <=> Cinnavalininate + 2 Superoxide + 2 Hydrogen peroxide + 2 H+ (R02670, EC 1.11.1.6). Catalysed by catalase: Back11_01640, katA (Back11_14260).
(Indol-3-yl)acetamide => Indole-3-acetate. (Indol-3-yl)acetamide + H2O <=> Indole-3-acetate + Ammonia (R03096, EC 3.5.1.4). Catalysed by amidase: gatA_1 (Back11_18670), Back11_43370.
3-Indoleacetonitrile => Indole-3-acetate. 3-Indoleacetonitrile + 2 H2O <=> Indole-3-acetate + Ammonia (R03093, EC 3.5.5.1). Catalysed by nitrilase: Back11_31350.
L-Formylkynurenine => Formylanthranilate. L-Formylkynurenine + H2O <=> Formylanthranilate + L-Alanine (R03936, EC 3.7.1.3). Catalysed by kynureninase: kynU.
L-Kynurenine => Anthranilate. L-Kynurenine + H2O <=> Anthranilate + L-Alanine (R00987, EC 3.7.1.3). Catalysed by kynureninase: kynU.
2-Oxoadipate => Glutaryl-CoA. 2-Oxoadipate + CoA + NAD+ <=> Glutaryl-CoA + CO2 + NADH + H+ (R01933, EC 1.2.1.-). Catalysed by dihydrolipoyl dehydrogenase: pdhD_1 (Back11_03250), pdhD_2 (Back11_12630), bfmBC_1 (Back11_24230), bfmBC_2 (Back11_55870); 2-oxoglutarate dehydrogenase E2 component (dihydrolipoamide succinyltransferase): odhB (Back11_21090).
Acetoacetyl-CoA => Acetyl-CoA. 2 Acetyl-CoA <=> CoA + Acetoacetyl-CoA (R00238, EC 2.3.1.9). Catalysed by acetyl-CoA C-acetyltransferase: Back11_30830, atoB (Back11_35800).
